Organism: Citrus clementina
Source: MapMan bin assignment (PLAZA 5.0)

Hydroxymethylpyrimidine diphosphate (4):
Ciclev10023610m.g, Ciclev10027988m.g, LOC18040554, LOC18044602

Thiazole (4):
- Ciclev10024231m.g
- LOC18032648 (hydroxyethylthiazole kinase)
- LOC18052481 (thiamine thiazole synthase 2, chloroplastic)
- LOC18054693 (thiamine thiazole synthase, chloroplastic)

Diphosphokinase (1):
- LOC18048613 (thiamine pyrophosphokinase 1)

MapMan bin: Coenzyme metabolism > thiamine pyrophosphate biosynthesis
Identifier: 7.2
Parent bin: Coenzyme metabolism
Child terms with annotated genes: Coenzyme metabolism > thiamine pyrophosphate biosynthesis > hydroxymethylpyrimidine diphosphate biosynthesis (4); Coenzyme metabolism > thiamine pyrophosphate biosynthesis > thiazole biosynthesis (4); Coenzyme metabolism > thiamine pyrophosphate biosynthesis > thiamine diphosphokinase (1)
